Lipoprotein biosynthesis (signal peptide cleavage) in Pseudomonas brassicacearum

Class: Protein modification. Proteins placed by automatic annotation (unreviewed entries).

Other members. Genes: lspA (BK659_02610, A0A423HDK4), lspA (BK660_11790, A0A423I7K3)
